Protein glycosylation in Poecilia reticulata

Class: Protein modification. Proteins placed by automatic annotation (unreviewed entries).

Member: alpha-1,3-mannosyl-glycoprotein 2-beta-N-acetylglucosaminyltransferase (EC 2.4.1.101). Genes: ENSPREG00000003466.1 (A0A3P9N5Y9), ENSPREG00000019729.1 (A0A3P9Q5Q7)
  N(4)-(alpha-D-Man-(1->3)-[alpha-D-Man-(1->3)-[alpha-D-Man-(1->6)]-alpha-D-Man-(1->6)]-beta-D-Man-(1->4)-beta-D-GlcNAc-(1->4)-beta-D-GlcNAc)-L-asparaginyl-[protein] (N-glucan mannose isomer 5A1,2) + UDP-N-acetyl-alpha-D-glucosamine = N(4)-{beta-D-GlcNAc-(1->2)-alpha-D-Man-(1->3)-[alpha-D-Man-(1->3)-[alpha-D-Man-(1->6)]-alpha-D-Man-(1->6)]-beta-D-Man-(1->4)-beta-D-GlcNAc-(1->4)-beta-D-GlcNAc}-L-asparaginyl-[protein] + UDP + H(+) [RHEA:11456]
Member: D-ribitol-5-phosphate cytidylyltransferase (EC 2.7.7.40). Genes: ENSPREG00000021004.1 (A0A3P9QA37)
  D-ribitol 5-phosphate + CTP + H(+) = CDP-L-ribitol + diphosphate [RHEA:12456]
  D-ribose 5-phosphate + CTP + H(+) = CDP-D-ribose + diphosphate [RHEA:53872]
  D-ribulose 5-phosphate + CTP + H(+) = CDP-D-ribulose + diphosphate [RHEA:53612]
Member: glycoprotein 6-alpha-L-fucosyltransferase (EC 2.4.1.68). Genes: ENSPREG00000008864.1 (A0A3P9NU28)
  N(4)-{beta-D-GlcNAc-(1->2)-alpha-D-Man-(1->3)-[beta-D-GlcNAc-(1->2)-alpha-D-Man-(1->6)]-beta-D-Man-(1->4)-beta-D-GlcNAc-(1->4)-beta-D-GlcNAc}-L-asparaginyl-[protein] + GDP-beta-L-fucose = an N(4)-{beta-D-GlcNAc-(1->2)-alpha-D-Man-(1->3)-[beta-D-GlcNAc-(1->2)-alpha-D-Man-(1->6)]-beta-D-Man-(1->4)-beta-D-GlcNAc-(1->4)-[alpha-L-Fuc-(1->6)]-beta-D-GlcNAc}-L-asparaginyl-[protein] + GDP + H(+) [RHEA:12985]
Member: UDP-N-acetylglucosamine--dolichyl-phosphate N-acetylglucosaminephosphotransferase (EC 2.7.8.15). Genes: ENSPREG00000022944.1 (A0A3P9QIC7)
  a di-trans,poly-cis-dolichyl phosphate + UDP-N-acetyl-alpha-D-glucosamine = an N-acetyl-alpha-D-glucosaminyl-diphospho-di-trans,poly-cis-dolichol + UMP [RHEA:13289]
Member: dolichyldiphosphatase (EC 3.6.1.43). Genes: ENSPREG00000000657.1 (A0A3P9MUE5)
  a di-trans,poly-cis-dolichyl diphosphate + H2O = a di-trans,poly-cis-dolichyl phosphate + phosphate + H(+) [RHEA:14385]
Member: N-acetylgalactosaminide beta-1,3-galactosyltransferase (EC 2.4.1.122). Genes: ENSPREG00000013015.1 (A0A3P9PBV6), ENSPREG00000016931.1 (A0A3P9PTI2), ENSPREG00000021363.1 (A0A3P9QBP8)
  an N-acetyl-alpha-D-galactosaminyl derivative + UDP-alpha-D-galactose = a beta-D-galactosyl-(1->3)-N-acetyl-alpha-D-galactosaminyl derivative + UDP + H(+) [RHEA:15621]
Member: alpha-1,6-mannosyl-glycoprotein 6-beta-N-acetylglucosaminyltransferase (EC 2.4.1.155). Genes: ENSPREG00000008251.1 (A0A3P9NRN8), ENSPREG00000015921.1 (A0A3P9PPC7), ENSPREG00000016217.1 (A0A3P9PQI8), ENSPREG00000017035.1 (A0A3P9PTT8), ENSPREG00000018954.1 (A0A3P9Q208)
  N(4)-{beta-D-GlcNAc-(1->2)-[beta-D-GlcNAc-(1->4)]-alpha-D-Man-(1->3)-[beta-D-GlcNAc-(1->2)-alpha-D-Man-(1->6)]-beta-D-Man-(1->4)-beta-D-GlcNAc-(1->4)-beta-D-GlcNAc}-L-asparaginyl-[protein] + UDP-N-acetyl-alpha-D-glucosamine = N(4)-{beta-D-GlcNAc-(1->2)-[beta-D-GlcNAc-(1->4)]-alpha-D-Man-(1->3)-[beta-D-GlcNAc-(1->2)-[beta-D-GlcNAc-(1->6)]-alpha-D-Man-(1->6)]-beta-D-Man-(1->4)-beta-D-GlcNAc-(1->4)-beta-D-GlcNAc}-L-asparaginyl-[protein] + UDP + H(+) [RHEA:16921]
Member: dolichyl-phosphate-mannose--protein mannosyltransferase (EC 2.4.1.109). Genes: ENSPREG00000015985.1 (A0A3P9PPB4)
  a di-trans,poly-cis-dolichyl beta-D-mannosyl phosphate + L-seryl-[protein] = 3-O-(alpha-D-mannosyl)-L-seryl-[protein] + a di-trans,poly-cis-dolichyl phosphate + H(+) [RHEA:17377]
  a di-trans,poly-cis-dolichyl beta-D-mannosyl phosphate + L-threonyl-[protein] = 3-O-(alpha-D-mannosyl)-L-threonyl-[protein] + a di-trans,poly-cis-dolichyl phosphate + H(+) [RHEA:53396]
Member: N-acetyllactosamine synthase (EC 2.4.1.90). Genes: ENSPREG00000010658.1 (A0A3P9P1T9), ENSPREG00000010669.1 (A0A3P9P1V4), ENSPREG00000011461.1 (A0A3P9P551), ENSPREG00000011514.1 (A0A3P9P5B6), ENSPREG00000016368.1 (A0A3P9PRA1), ENSPREG00000016580.1 (A0A3P9PRR2), ENSPREG00000018880.1 (A0A3P9Q164), ENSPREG00000020565.1 (A0A3P9Q8P2)
  N-acetyl-D-glucosamine + UDP-alpha-D-galactose = beta-D-galactosyl-(1->4)-N-acetyl-D-glucosamine + UDP + H(+) [RHEA:17745]
Member: N-acetyllactosamine synthase (EC 2.4.1.90); neolactotriaosylceramide beta-1,4-galactosyltransferase (EC 2.4.1.275); beta-N-acetylglucosaminylglycopeptide beta-1,4-galactosyltransferase (EC 2.4.1.38). Genes: ENSPREG00000019210.1 (A0A3P9Q2Y3)
  N-acetyl-D-glucosamine + UDP-alpha-D-galactose = beta-D-galactosyl-(1->4)-N-acetyl-D-glucosamine + UDP + H(+) [RHEA:17745]
  a beta-D-GlcNAc-(1->3)-beta-D-Gal-(1->4)-beta-D-Glc-(1<->1)-Cer(d18:1(4E)) + UDP-alpha-D-galactose = a neolactoside nLc4Cer(d18:1(4E)) + UDP + H(+) [RHEA:31499]
  an N-acetyl-beta-D-glucosaminyl derivative + UDP-alpha-D-galactose = a beta-D-galactosyl-(1->4)-N-acetyl-beta-D-glucosaminyl derivative + UDP + H(+) [RHEA:22932]
  a neolactoside IV(3)-beta-GlcNAc-nLc4Cer + UDP-alpha-D-galactose = a neolactoside nLc6Cer + UDP + H(+) [RHEA:62548]
  a beta-D-glucosylceramide + UDP-alpha-D-galactose = a beta-D-galactosyl-(1->4)-beta-D-glucosyl-(1<->1)-ceramide + UDP + H(+) [RHEA:62552]
Member: N-acetyllactosamine synthase (EC 2.4.1.90); neolactotriaosylceramide beta-1,4-galactosyltransferase (EC 2.4.1.275); beta-N-acetylglucosaminylglycopeptide beta-1,4-galactosyltransferase (EC 2.4.1.38). Genes: ENSPREG00000019210.1 (A0A3P9Q2U7)
  N-acetyl-D-glucosamine + UDP-alpha-D-galactose = beta-D-galactosyl-(1->4)-N-acetyl-D-glucosamine + UDP + H(+) [RHEA:17745]
  a beta-D-GlcNAc-(1->3)-beta-D-Gal-(1->4)-beta-D-Glc-(1<->1)-Cer(d18:1(4E)) + UDP-alpha-D-galactose = a neolactoside nLc4Cer(d18:1(4E)) + UDP + H(+) [RHEA:31499]
  an N-acetyl-beta-D-glucosaminyl derivative + UDP-alpha-D-galactose = a beta-D-galactosyl-(1->4)-N-acetyl-beta-D-glucosaminyl derivative + UDP + H(+) [RHEA:22932]
  a beta-D-glucosylceramide + UDP-alpha-D-galactose = a beta-D-galactosyl-(1->4)-beta-D-glucosyl-(1<->1)-ceramide + UDP + H(+) [RHEA:62552]
  a neolactoside IV(3)-beta-GlcNAc-nLc4Cer + UDP-alpha-D-galactose = a neolactoside nLc6Cer + UDP + H(+) [RHEA:62548]
Member: N-acetylglucosaminyl-proteoglycan 4-beta-glucuronosyltransferase (EC 2.4.1.225); glucuronosyl-N-acetylglucosaminyl-proteoglycan 4-alpha-N-acetylglucosaminyltransferase (EC 2.4.1.224). Genes: ENSPREG00000010386.1 (A0A3P9P0Q0), ENSPREG00000012396.1 (A0A3P9P8X4), ENSPREG00000016640.1 (A0A3P9PT37)
  3-O-{alpha-D-GlcNAc-[(1->4)-beta-D-GlcA-(1->4)-alpha-D-GlcNAc](n)-(1->4)-beta-D-GlcA-(1->3)-beta-D-Gal-(1->3)-beta-D-Gal-(1->4)-beta-D-Xyl}-L-seryl-[protein] + UDP-alpha-D-glucuronate = 3-O-{[(1->4)-beta-D-GlcA-(1->4)-alpha-D-GlcNAc](n+1)-(1->4)-beta-D-GlcA-(1->3)-beta-D-Gal-(1->3)-beta-D-Gal-(1->4)-beta-D-Xyl}-L-seryl-[protein] + UDP + H(+) [RHEA:20908]
  3-O-{[(1->4)-beta-D-GlcA-(1->4)-alpha-D-GlcNAc](n)-(1->4)-beta-D-GlcA-(1->3)-beta-D-Gal-(1->3)-beta-D-Gal-(1->4)-beta-D-Xyl}-L-seryl-[protein] + UDP-N-acetyl-alpha-D-glucosamine = 3-O-{alpha-D-GlcNAc-[(1->4)-beta-D-GlcA-(1->4)-alpha-D-GlcNAc](n)-(1->4)-beta-D-GlcA-(1->3)-beta-D-Gal-(1->3)-beta-D-Gal-(1->4)-beta-D-Xyl}-L-seryl-[protein] + UDP + H(+) [RHEA:16213]
Member: dolichyl-phosphate beta-D-mannosyltransferase (EC 2.4.1.83). Genes: ENSPREG00000004118.1 (A0A3P9N918)
  a di-trans,poly-cis-dolichyl phosphate + GDP-alpha-D-mannose = a di-trans,poly-cis-dolichyl beta-D-mannosyl phosphate + GDP [RHEA:21184]
Member: dolichyl-diphosphooligosaccharide--protein glycotransferase (EC 2.4.99.18). Genes: ENSPREG00000010110.1 (A0A3P9NZK3), ENSPREG00000011158.1 (A0A3P9P3U5), ENSPREG00000018103.1 (A0A3P9PYW1)
  a di-trans,poly-cis-dolichyl diphosphooligosaccharide + L-asparaginyl-[protein] = N(4)-(oligosaccharide-(1->4)-N-acetyl-beta-D-glucosaminyl-(1->4)-N-acetyl-beta-D-glucosaminyl)-L-asparaginyl-[protein] + a di-trans,poly-cis-dolichyl diphosphate + H(+) [RHEA:22980]
Member: galactosylgalactosylxylosylprotein 3-beta-glucuronosyltransferase (EC 2.4.1.135). Genes: ENSPREG00000000590.1 (A0A3P9MTZ1), ENSPREG00000005202.1 (A0A3P9NDD2), ENSPREG00000010002.1 (A0A3P9NZB9), ENSPREG00000010266.1 (A0A3P9P0H3)
  3-O-(beta-D-galactosyl-(1->3)-beta-D-galactosyl-(1->4)-beta-D-xylosyl)-L-seryl-[protein] + UDP-alpha-D-glucuronate = 3-O-(beta-D-GlcA-(1->3)-beta-D-Gal-(1->3)-beta-D-Gal-(1->4)-beta-D-Xyl)-L-seryl-[protein] + UDP + H(+) [RHEA:24168]
Member: GDP-Man:Man2GlcNAc2-PP-dolichol alpha-1,6-mannosyltransferase (EC 2.4.1.257); GDP-Man:Man1GlcNAc2-PP-dolichol alpha-1,3-mannosyltransferase (EC 2.4.1.132). Genes: ENSPREG00000018776.1 (A0A3P9Q0R2)
  an alpha-D-Man-(1->3)-beta-D-Man-(1->4)-beta-D-GlcNAc-(1->4)-alpha-D-GlcNAc-diphospho-di-trans,poly-cis-dolichol + GDP-alpha-D-mannose = an alpha-D-Man-(1->3)-[alpha-D-Man-(1->6)]-beta-D-Man-(1->4)-beta-D-GlcNAc-(1->4)-alpha-D-GlcNAc-diphospho-di-trans,poly-cis-dolichol + GDP + H(+) [RHEA:29519]
  a beta-D-Man-(1->4)-beta-D-GlcNAc-(1->4)-alpha-D-GlcNAc-diphospho-di-trans,poly-cis-dolichol + GDP-alpha-D-mannose = an alpha-D-Man-(1->3)-beta-D-Man-(1->4)-beta-D-GlcNAc-(1->4)-alpha-D-GlcNAc-diphospho-di-trans,poly-cis-dolichol + GDP + H(+) [RHEA:29515]
Member: GDP-Man:Man3GlcNAc2-PP-dolichol alpha-1,2-mannosyltransferase (EC 2.4.1.131). Genes: ALG11 (A0A3P9P194)
  an alpha-D-Man-(1->3)-[alpha-D-Man-(1->6)]-beta-D-Man-(1->4)-beta-D-GlcNAc-(1->4)-alpha-D-GlcNAc-diphospho-di-trans,poly-cis-dolichol + 2 GDP-alpha-D-mannose = an alpha-D-Man-(1->2)-alpha-D-Man-(1->2)-alpha-D-Man-(1->3)-[alpha-D-Man-(1->6)]-beta-D-Man-(1->4)-beta-D-GlcNAc-(1->4)-alpha-D-GlcNAc-diphospho-di-trans,poly-cis-dolichol + 2 GDP + 2 H(+) [RHEA:29523]
Member: dolichyl-P-Man:Man5GlcNAc2-PP-dolichol alpha-1,3-mannosyltransferase (EC 2.4.1.258). Genes: ENSPREG00000016252.1 (A0A3P9PQD0)
  an alpha-D-Man-(1->2)-alpha-D-Man-(1->2)-alpha-D-Man-(1->3)-[alpha-D-Man-(1->6)]-beta-D-Man-(1->4)-beta-D-GlcNAc-(1->4)-alpha-D-GlcNAc-diphospho-di-trans,poly-cis-dolichol + a di-trans,poly-cis-dolichyl beta-D-mannosyl phosphate = an alpha-D-Man-(1->2)-alpha-D-Man-(1->2)-alpha-D-Man-(1->3)-[alpha-D-Man-(1->3)-alpha-D-Man-(1->6)]-beta-D-Man-(1->4)-beta-D-GlcNAc-(1->4)-alpha-D-GlcNAc-diphospho-di-trans,poly-cis-dolichol + a di-trans,poly-cis-dolichyl phosphate + H(+) [RHEA:29527]
Member: dolichyl-P-Man:Man7GlcNAc2-PP-dolichol alpha-1,6-mannosyltransferase (EC 2.4.1.260). Genes: ENSPREG00000008313.1 (A0A3P9NRR8)
  an alpha-D-Man-(1->2)-alpha-D-Man-(1->2)-alpha-D-Man-(1->3)-[alpha-D-Man-(1->2)-alpha-D-Man-(1->3)-alpha-D-Man-(1->6)]-beta-D-Man-(1->4)-beta-D-GlcNAc-(1->4)-alpha-D-GlcNAc-diphospho-di-trans,poly-cis-dolichol + a di-trans,poly-cis-dolichyl beta-D-mannosyl phosphate = an alpha-D-Man-(1->2)-alpha-D-Man-(1->2)-alpha-D-Man-(1->3)-[alpha-D-Man-(1->2)-alpha-D-Man-(1->3)-[alpha-D-Man-(1->6)]-alpha-D-Man-(1->6)]-beta-D-Man-(1->4)-beta-D-GlcNAc-(1->4)-alpha-D-GlcNAc-diphospho-di-trans,poly-cis-dolichol + a di-trans,poly-cis-dolichyl phosphate + H(+) [RHEA:29535]
Member: dolichyl-P-Glc:Man9GlcNAc2-PP-dolichol alpha-1,3-glucosyltransferase (EC 2.4.1.267). Genes: ENSPREG00000020671.1 (A0A3P9Q9M2)
  an alpha-D-Man-(1->2)-alpha-D-Man-(1->2)-alpha-D-Man-(1->3)-[alpha-D-Man-(1->2)-alpha-D-Man-(1->3)-[alpha-D-Man-(1->2)-alpha-D-Man-(1->6)]-alpha-D-Man-(1->6)]-beta-D-Man-(1->4)-beta-D-GlcNAc-(1->4)-alpha-D-GlcNAc-diphospho-di-trans,poly-cis-dolichol + a di-trans,poly-cis-dolichyl beta-D-glucosyl phosphate = an alpha-D-Glc-(1->3)-alpha-D-Man-(1->2)-alpha-D-Man-(1->2)-alpha-D-Man-(1->3)-[alpha-D-Man-(1->2)-alpha-D-Man-(1->3)-[alpha-D-Man-(1->2)-alpha-D-Man-(1->6)]-alpha-D-Man-(1->6)]-beta-D-Man-(1->4)-beta-D-GlcNAc-(1->4)-alpha-D-GlcNAc-diphospho-di-trans,poly-cis-dolichol + a di-trans,poly-cis-dolichyl phosphate + H(+) [RHEA:30635]
Member: glucosylceramide beta-1,4-galactosyltransferase (EC 2.4.1.274). Genes: ENSPREG00000018051.1 (A0A3P9PXP5)
  a beta-D-glucosyl-(1<->1')-N-acylsphing-4-enine + UDP-alpha-D-galactose = a beta-D-Gal-(1->4)-beta-D-Glc-(1<->1)-Cer(d18:1(4E)) + UDP + H(+) [RHEA:31495]
Member: protein O-mannose beta-1,4-N-acetylglucosaminyltransferase (EC 2.4.1.312). Genes: ENSPREG00000010973.1 (A0A3P9P369)
  3-O-(alpha-D-mannosyl)-L-threonyl-[protein] + UDP-N-acetyl-alpha-D-glucosamine = 3-O-(N-acetyl-beta-D-glucosaminyl-(1->4)-alpha-D-mannosyl)-L-threonyl-[protein] + UDP + H(+) [RHEA:37663]
Member. Genes: ENSPREG00000003096.1 (A0A3P9N4B6)
  3-O-[beta-D-Xyl-(1->4)-Rib-ol-P-Rib-ol-P-3-beta-D-GalNAc-(1->3)-beta-D-GlcNAc-(1->4)-(O-6-P-alpha-D-Man)]-Thr-[protein] + UDP-alpha-D-glucuronate = 3-O-[beta-D-GlcA-(1->3)-beta-D-Xyl-(1->4)-Rib-ol-P-Rib-ol-P-3-beta-D-GalNAc-(1->3)-beta-D-GlcNAc-(1->4)-(O-6-P-alpha-D-Man)]-Thr-[protein] + UDP + H(+) [RHEA:46860]
Member: polypeptide N-acetylgalactosaminyltransferase (EC 2.4.1.41). Genes: ENSPREG00000007457.1 (A0A3P9NN06), ENSPREG00000008407.1 (A0A3P9NS32), ENSPREG00000010296.1 (A0A3P9P0D8), ENSPREG00000010578.1 (A0A3P9P1P2), ENSPREG00000013363.1 (A0A3P9PD59), ENSPREG00000013470.1 (A0A3P9PD97), ENSPREG00000022099.1 (A0A3P9QER7)
  L-threonyl-[protein] + UDP-N-acetyl-alpha-D-galactosamine = a 3-O-[N-acetyl-alpha-D-galactosaminyl]-L-threonyl-[protein] + UDP + H(+) [RHEA:52424]
  L-seryl-[protein] + UDP-N-acetyl-alpha-D-galactosamine = a 3-O-[N-acetyl-alpha-D-galactosaminyl]-L-seryl-[protein] + UDP + H(+) [RHEA:23956]
Member: ditrans,polycis-polyprenyl diphosphate synthase [(2E,6E)-farnesyl diphosphate specific] (EC 2.5.1.87). Genes: ENSPREG00000000700.1 (A0A3P9MU95)
  n isopentenyl diphosphate + (2E,6E)-farnesyl diphosphate = a di-trans,poly-cis-polyprenyl diphosphate + n diphosphate [RHEA:53008]
Member: dolichyl-phosphate-mannose--protein mannosyltransferase (EC 2.4.1.109). Genes: ENSPREG00000019362.1 (A0A3P9Q3M2)
  a di-trans,poly-cis-dolichyl beta-D-mannosyl phosphate + L-threonyl-[protein] = 3-O-(alpha-D-mannosyl)-L-threonyl-[protein] + a di-trans,poly-cis-dolichyl phosphate + H(+) [RHEA:53396]
  a di-trans,poly-cis-dolichyl beta-D-mannosyl phosphate + L-seryl-[protein] = 3-O-(alpha-D-mannosyl)-L-seryl-[protein] + a di-trans,poly-cis-dolichyl phosphate + H(+) [RHEA:17377]
Member: 4-galactosyl-N-acetylglucosaminide 3-alpha-L-fucosyltransferase (EC 2.4.1.152). Genes: ENSPREG00000006773.1 (A0A3P9NK65), ENSPREG00000018903.1 (A0A3P9Q1J1), ENSPREG00000018919.1 (A0A3P9Q1P0)
  an N-acetyl-alpha-neuraminyl-(2->3)-beta-D-galactosyl-(1->4)-N-acetyl-beta-D-glucosaminyl derivative + GDP-beta-L-fucose = an alpha-Neu5Ac-(2->3)-beta-D-Gal-(1->4)-[alpha-L-Fuc-(1->3)]-beta-D-GlcNAc derivative + GDP + H(+) [RHEA:56076]
  a beta-D-galactosyl-(1->4)-N-acetyl-beta-D-glucosaminyl derivative + GDP-beta-L-fucose = a beta-D-galactosyl-(1->4)-[alpha-L-fucosyl-(1->3)]-N-acetyl-beta-D-glucosaminyl derivative + GDP + H(+) [RHEA:14257]
  an alpha-Neu5Ac-(2->3)-beta-D-Gal-(1->4)-beta-D-GlcNAc-(1->3)-beta-D-Gal-(1->4)-beta-D-GlcNAc derivative + GDP-beta-L-fucose = an alpha-Neu5Ac-(2->3)-beta-D-Gal-(1->4)-beta-D-GlcNAc-(1->3)-beta-D-Gal-(1->4)-[alpha-L-Fuc-(1->3)]-beta-D-GlcNAc derivative + GDP + H(+) [RHEA:68044]
  a neolactoside nLc4Cer + GDP-beta-L-fucose = a neolactoside III(3)-alpha-Fuc-nLc4Cer + GDP + H(+) [RHEA:48376]
  alpha-D-galactosyl-(1->3)-beta-D-galactosyl-(1->4)-N-acetyl-beta-D-glucosaminyl-(1->3)-beta-D-galactosyl-(1->4)-beta-D-glucosyl-(1<->1')-ceramide + GDP-beta-L-fucose = a neolactoside IV(3)-alpha-Gal,III(3)-alpha-Fuc-nLc4Cer + GDP + H(+) [RHEA:48380]
  alpha-N-glycoloylneuraminosyl-(2->3)-beta-D-galactosyl-(1->4)-N-acetyl-beta-D-glucosaminyl-(1->3)-beta-D-galactosyl-(1->4)-N-acetyl-beta-D-glucosaminyl-(1->3)-beta-D-galactosyl-(1->4)-beta-D-glucosyl-(1<->1')-ceramide + GDP-beta-L-fucose = alpha-N-glycoloylneuraminosyl-(2->3)-beta-D-galactosyl-(1->4)-N-acetyl-beta-D-glucosaminyl-(1->3)-beta-D-galactosyl-(1->4)-[alpha-L-fucosyl-(1->3)]-N-acetyl-beta-D-glucosaminyl-(1->3)-beta-D-galactosyl-(1->4)-beta-D-glucosyl-(1<->1')-ceramide + GDP + H(+) [RHEA:48388]
  an alpha-L-Fuc-(1->2)-beta-D-Gal-(1->4)-beta-D-GlcNAc derivative + GDP-beta-L-fucose = an alpha-L-Fuc-(1->2)-beta-D-Gal-(1->4)-[alpha-L-Fuc-(1->3)]-beta-D-GlcNAc derivative + GDP + H(+) [RHEA:77191]
  beta-D-Gal-(1->4)-beta-D-GlcNAc-(1->3)-beta-D-Gal-(1->4)-D-Glc + GDP-beta-L-fucose = beta-D-Gal-(1->4)-[alpha-L-Fuc-(1->3)]-beta-D-GlcNAc-(1->3)-beta-D-Gal-(1->4)-D-Glc + GDP + H(+) [RHEA:77187]
Member: 4-galactosyl-N-acetylglucosaminide 3-alpha-L-fucosyltransferase (EC 2.4.1.152). Genes: ENSPREG00000018919.1 (A0A3P9Q1F5)
  an N-acetyl-alpha-neuraminyl-(2->3)-beta-D-galactosyl-(1->4)-N-acetyl-beta-D-glucosaminyl derivative + GDP-beta-L-fucose = an alpha-Neu5Ac-(2->3)-beta-D-Gal-(1->4)-[alpha-L-Fuc-(1->3)]-beta-D-GlcNAc derivative + GDP + H(+) [RHEA:56076]
  a beta-D-galactosyl-(1->4)-N-acetyl-beta-D-glucosaminyl derivative + GDP-beta-L-fucose = a beta-D-galactosyl-(1->4)-[alpha-L-fucosyl-(1->3)]-N-acetyl-beta-D-glucosaminyl derivative + GDP + H(+) [RHEA:14257]
  an alpha-Neu5Ac-(2->3)-beta-D-Gal-(1->4)-beta-D-GlcNAc-(1->3)-beta-D-Gal-(1->4)-beta-D-GlcNAc derivative + GDP-beta-L-fucose = an alpha-Neu5Ac-(2->3)-beta-D-Gal-(1->4)-beta-D-GlcNAc-(1->3)-beta-D-Gal-(1->4)-[alpha-L-Fuc-(1->3)]-beta-D-GlcNAc derivative + GDP + H(+) [RHEA:68044]
  a neolactoside nLc4Cer + GDP-beta-L-fucose = a neolactoside III(3)-alpha-Fuc-nLc4Cer + GDP + H(+) [RHEA:48376]
  beta-D-Gal-(1->4)-beta-D-GlcNAc-(1->3)-beta-D-Gal-(1->4)-D-Glc + GDP-beta-L-fucose = beta-D-Gal-(1->4)-[alpha-L-Fuc-(1->3)]-beta-D-GlcNAc-(1->3)-beta-D-Gal-(1->4)-D-Glc + GDP + H(+) [RHEA:77187]
  alpha-D-galactosyl-(1->3)-beta-D-galactosyl-(1->4)-N-acetyl-beta-D-glucosaminyl-(1->3)-beta-D-galactosyl-(1->4)-beta-D-glucosyl-(1<->1')-ceramide + GDP-beta-L-fucose = a neolactoside IV(3)-alpha-Gal,III(3)-alpha-Fuc-nLc4Cer + GDP + H(+) [RHEA:48380]
  alpha-N-glycoloylneuraminosyl-(2->3)-beta-D-galactosyl-(1->4)-N-acetyl-beta-D-glucosaminyl-(1->3)-beta-D-galactosyl-(1->4)-N-acetyl-beta-D-glucosaminyl-(1->3)-beta-D-galactosyl-(1->4)-beta-D-glucosyl-(1<->1')-ceramide + GDP-beta-L-fucose = alpha-N-glycoloylneuraminosyl-(2->3)-beta-D-galactosyl-(1->4)-N-acetyl-beta-D-glucosaminyl-(1->3)-beta-D-galactosyl-(1->4)-[alpha-L-fucosyl-(1->3)]-N-acetyl-beta-D-glucosaminyl-(1->3)-beta-D-galactosyl-(1->4)-beta-D-glucosyl-(1<->1')-ceramide + GDP + H(+) [RHEA:48388]
  an alpha-L-Fuc-(1->2)-beta-D-Gal-(1->4)-beta-D-GlcNAc derivative + GDP-beta-L-fucose = an alpha-L-Fuc-(1->2)-beta-D-Gal-(1->4)-[alpha-L-Fuc-(1->3)]-beta-D-GlcNAc derivative + GDP + H(+) [RHEA:77191]
Member: 4-galactosyl-N-acetylglucosaminide 3-alpha-L-fucosyltransferase (EC 2.4.1.152). Genes: ENSPREG00000006773.1 (A0A3P9NKC6)
  an N-acetyl-alpha-neuraminyl-(2->3)-beta-D-galactosyl-(1->4)-N-acetyl-beta-D-glucosaminyl derivative + GDP-beta-L-fucose = an alpha-Neu5Ac-(2->3)-beta-D-Gal-(1->4)-[alpha-L-Fuc-(1->3)]-beta-D-GlcNAc derivative + GDP + H(+) [RHEA:56076]
  a beta-D-galactosyl-(1->4)-N-acetyl-beta-D-glucosaminyl derivative + GDP-beta-L-fucose = a beta-D-galactosyl-(1->4)-[alpha-L-fucosyl-(1->3)]-N-acetyl-beta-D-glucosaminyl derivative + GDP + H(+) [RHEA:14257]
  an alpha-Neu5Ac-(2->3)-beta-D-Gal-(1->4)-beta-D-GlcNAc-(1->3)-beta-D-Gal-(1->4)-beta-D-GlcNAc derivative + GDP-beta-L-fucose = an alpha-Neu5Ac-(2->3)-beta-D-Gal-(1->4)-beta-D-GlcNAc-(1->3)-beta-D-Gal-(1->4)-[alpha-L-Fuc-(1->3)]-beta-D-GlcNAc derivative + GDP + H(+) [RHEA:68044]
  a neolactoside nLc4Cer + GDP-beta-L-fucose = a neolactoside III(3)-alpha-Fuc-nLc4Cer + GDP + H(+) [RHEA:48376]
  an alpha-L-Fuc-(1->2)-beta-D-Gal-(1->4)-beta-D-GlcNAc derivative + GDP-beta-L-fucose = an alpha-L-Fuc-(1->2)-beta-D-Gal-(1->4)-[alpha-L-Fuc-(1->3)]-beta-D-GlcNAc derivative + GDP + H(+) [RHEA:77191]
  beta-D-Gal-(1->4)-beta-D-GlcNAc-(1->3)-beta-D-Gal-(1->4)-D-Glc + GDP-beta-L-fucose = beta-D-Gal-(1->4)-[alpha-L-Fuc-(1->3)]-beta-D-GlcNAc-(1->3)-beta-D-Gal-(1->4)-D-Glc + GDP + H(+) [RHEA:77187]
  alpha-D-galactosyl-(1->3)-beta-D-galactosyl-(1->4)-N-acetyl-beta-D-glucosaminyl-(1->3)-beta-D-galactosyl-(1->4)-beta-D-glucosyl-(1<->1')-ceramide + GDP-beta-L-fucose = a neolactoside IV(3)-alpha-Gal,III(3)-alpha-Fuc-nLc4Cer + GDP + H(+) [RHEA:48380]
  alpha-N-glycoloylneuraminosyl-(2->3)-beta-D-galactosyl-(1->4)-N-acetyl-beta-D-glucosaminyl-(1->3)-beta-D-galactosyl-(1->4)-N-acetyl-beta-D-glucosaminyl-(1->3)-beta-D-galactosyl-(1->4)-beta-D-glucosyl-(1<->1')-ceramide + GDP-beta-L-fucose = alpha-N-glycoloylneuraminosyl-(2->3)-beta-D-galactosyl-(1->4)-N-acetyl-beta-D-glucosaminyl-(1->3)-beta-D-galactosyl-(1->4)-[alpha-L-fucosyl-(1->3)]-N-acetyl-beta-D-glucosaminyl-(1->3)-beta-D-galactosyl-(1->4)-beta-D-glucosyl-(1<->1')-ceramide + GDP + H(+) [RHEA:48388]
Member: 4-galactosyl-N-acetylglucosaminide 3-alpha-L-fucosyltransferase (EC 2.4.1.152). Genes: ENSPREG00000001507.1 (A0A3P9MXI4)
  an N-acetyl-alpha-neuraminyl-(2->3)-beta-D-galactosyl-(1->4)-N-acetyl-beta-D-glucosaminyl derivative + GDP-beta-L-fucose = an alpha-Neu5Ac-(2->3)-beta-D-Gal-(1->4)-[alpha-L-Fuc-(1->3)]-beta-D-GlcNAc derivative + GDP + H(+) [RHEA:56076]
  a beta-D-galactosyl-(1->4)-N-acetyl-beta-D-glucosaminyl derivative + GDP-beta-L-fucose = a beta-D-galactosyl-(1->4)-[alpha-L-fucosyl-(1->3)]-N-acetyl-beta-D-glucosaminyl derivative + GDP + H(+) [RHEA:14257]
  an alpha-Neu5Ac-(2->3)-beta-D-Gal-(1->4)-beta-D-GlcNAc-(1->3)-beta-D-Gal-(1->4)-beta-D-GlcNAc derivative + GDP-beta-L-fucose = an alpha-Neu5Ac-(2->3)-beta-D-Gal-(1->4)-beta-D-GlcNAc-(1->3)-beta-D-Gal-(1->4)-[alpha-L-Fuc-(1->3)]-beta-D-GlcNAc derivative + GDP + H(+) [RHEA:68044]
  an alpha-Neu5Ac-(2->3)-beta-D-Gal-(1->4)-beta-D-GlcNAc6S derivative + GDP-beta-L-fucose = an alpha-Neu5Ac-(2->3)-beta-D-Gal-(1->4)-[alpha-L-Fuc-(1->3)]-beta-D-GlcNAc6S derivative + GDP + H(+) [RHEA:62004]
Member. Genes: ENSPREG00000002513.1 (A0A3P9N263), ENSPREG00000005619.1 (A0A3P9NFT6)
  N(4)-(alpha-D-Man-(1->2)-alpha-D-Man-(1->2)-alpha-D-Man-(1->3)-[alpha-D-Man-(1->2)-alpha-D-Man-(1->3)-[alpha-D-Man-(1->2)-alpha-D-Man-(1->6)]-alpha-D-Man-(1->6)]-beta-D-Man-(1->4)-beta-D-GlcNAc-(1->4)-beta-D-GlcNAc)-L-asparaginyl-[protein] (N-glucan mannose isomer 9A1,2,3B1,2,3) + UDP-alpha-D-glucose = N(4)-(alpha-D-Glc-(1->3)-alpha-D-Man-(1->2)-alpha-D-Man-(1->2)-alpha-D-Man-(1->3)-[alpha-D-Man-(1->2)-alpha-D-Man-(1->3)-[alpha-D-Man-(1->2)-alpha-D-Man-(1->6)]-alpha-D-Man-(1->6)]-beta-D-Man-(1->4)-beta-D-GlcNAc-(1->4)-beta-D-GlcNAc)-L-asparaginyl-[protein] + UDP + H(+) [RHEA:61304]
Member: peptide-O-fucosyltransferase (EC 2.4.1.221). Genes: ENSPREG00000006989.1 (A0A3P9NKY9), ENSPREG00000011085.1 (A0A3P9P3K8)
  L-seryl-[protein] + GDP-beta-L-fucose = 3-O-(alpha-L-fucosyl)-L-seryl-[protein] + GDP + H(+) [RHEA:63644]
  L-threonyl-[protein] + GDP-beta-L-fucose = 3-O-(alpha-L-fucosyl)-L-threonyl-[protein] + GDP + H(+) [RHEA:70491]
Member: peptide-O-fucosyltransferase (EC 2.4.1.221). Genes: ENSPREG00000005143.1 (A0A3P9ND61)
  L-threonyl-[protein] + GDP-beta-L-fucose = 3-O-(alpha-L-fucosyl)-L-threonyl-[protein] + GDP + H(+) [RHEA:70491]
  L-seryl-[protein] + GDP-beta-L-fucose = 3-O-(alpha-L-fucosyl)-L-seryl-[protein] + GDP + H(+) [RHEA:63644]
Member: polyprenal reductase (EC 1.3.1.94); 3-oxo-5alpha-steroid 4-dehydrogenase (NADP(+)) (EC 1.3.1.22). Genes: ENSPREG00000019800.1 (A0A3P9Q502)
  a di-trans,poly-cis-dolichal + NADP(+) = a di-trans,poly-cis-polyprenal + NADPH + H(+) [RHEA:80727]
  androst-4-ene-3,17-dione + NADPH + H(+) = 5alpha-androstan-3,17-dione + NADP(+) [RHEA:50816]
  17beta-hydroxy-5alpha-androstan-3-one + NADP(+) = testosterone + NADPH + H(+) [RHEA:50820]
  a 3-oxo-5alpha-steroid + NADP(+) = a 3-oxo-Delta(4)-steroid + NADPH + H(+) [RHEA:54384]
Member: polyprenal reductase (EC 1.3.1.94); 3-oxo-5alpha-steroid 4-dehydrogenase (NADP(+)) (EC 1.3.1.22). Genes: ENSPREG00000019800.1 (A0A3P9Q5A3)
  a di-trans,poly-cis-dolichal + NADP(+) = a di-trans,poly-cis-polyprenal + NADPH + H(+) [RHEA:80727]
  a 3-oxo-5alpha-steroid + NADP(+) = a 3-oxo-Delta(4)-steroid + NADPH + H(+) [RHEA:54384]
  17beta-hydroxy-5alpha-androstan-3-one + NADP(+) = testosterone + NADPH + H(+) [RHEA:50820]
Other members. Genes: ENSPREG00000000262.1 (A0A3P9MSL8), ENSPREG00000001586.1 (A0A3P9MY72), ENSPREG00000002291.1 (A0A3P9N0R5), ENSPREG00000002524.1 (A0A3P9N1Q9), ENSPREG00000002702.1 (A0A3P9N2K4), ENSPREG00000003003.1 (A0A3P9N405), ENSPREG00000004498.1 (A0A3P9NAA6), ENSPREG00000004517.1 (A0A3P9NAK0), ENSPREG00000005934.1 (A0A3P9NGK0), ENSPREG00000006790.1 (A0A3P9NKB5), ENSPREG00000006554.1 (A0A3P9NKP7), ENSPREG00000007076.1 (A0A3P9NLI9), ENSPREG00000007457.1 (A0A3P9NN03), ENSPREG00000007530.1 (A0A3P9NN90), ENSPREG00000008540.1 (A0A3P9NT18), ENSPREG00000008734.1 (A0A3P9NTI0), ENSPREG00000009715.1 (A0A3P9NXS8), ENSPREG00000010226.1 (A0A3P9P017), ENSPREG00000012606.1 (A0A3P9PA00), ENSPREG00000014232.1 (A0A3P9PH87), ENSPREG00000016706.1 (A0A3P9PSC9), ENSPREG00000017429.1 (A0A3P9PVJ7), ENSPREG00000017474.1 (A0A3P9PVK4), ENSPREG00000017767.1 (A0A3P9PWW6), ENSPREG00000018649.1 (A0A3P9Q0K9), ENSPREG00000018832.1 (A0A3P9Q101), ENSPREG00000018944.1 (A0A3P9Q1K7), ENSPREG00000019453.1 (A0A3P9Q407), ENSPREG00000019597.1 (A0A3P9Q4F9), ENSPREG00000019615.1 (A0A3P9Q4R0), ENSPREG00000019776.1 (A0A3P9Q5C0), ENSPREG00000020146.1 (A0A3P9Q6G7), ENSPREG00000020217.1 (A0A3P9Q798), ENSPREG00000021069.1 (A0A3P9QAI2), ENSPREG00000022007.1 (A0A3P9QEJ7), ENSPREG00000022361.1 (A0A3P9QFP9), ENSPREG00000023127.1 (A0A3P9QJ18), ENSPREG00000022881.1 (A0A3P9QJF2)
